One subsystem of EMBL GEMs Rhizobium arenae MIM27, a genome-scale metabolic model of Rhizobium arenae MIM27: 4 reactions and 6 genes.
The model file names no subsystems; reactions are grouped by the subsystem or pathway that their identifiers have in BiGG, VMH, KEGG or MetaCyc, so a group may be only a fragment of its pathway.

reaction | equation | compartment | EC | gene rule | PMID
Methylglyoxal synthase | Dihydroxyacetone phosphate → Methylglyoxal + Phosphate | cytosol | 4.2.3.3 | WP_075290237.1 or WP_075290649.1 (can also be spontaneous) | -
Aldose reductase (methylglyoxal) | H+ + Methylglyoxal + Nicotinamide adenine dinucleotide phosphate - reduced → Acetol + Nicotinamide adenine dinucleotide phosphate | cytosol | 1.1.1.- | WP_075292674.1 or WP_075292792.1 | -
L-Lactaldehyde:NADP+ 1-oxidoreductase | H+ + Methylglyoxal + Nicotinamide adenine dinucleotide phosphate - reduced → L-Lactaldehyde + Nicotinamide adenine dinucleotide phosphate | cytosol | 1.2.1.49 | WP_075288787.1 | -
Lactoylglutathione lyase | Reduced glutathione + Methylglyoxal → (R)-S-Lactoylglutathione | cytosol | 4.4.1.5 | WP_075289015.1 | -

Subsystem: Methylglyoxal Metabolism